Phosphatidylethanolamine biosynthesis in Amycolatopsis pithecellobii

Class: Phospholipid metabolism. Proteins placed by automatic annotation (unreviewed entries).

Sub-pathway: phosphatidylethanolamine from CDP-diacylglycerol
Step 2 of 2: phosphatidylserine decarboxylase (EC 4.1.1.65). Genes: psd (GKO32_32290, A0A6N7ZA66)
  a 1,2-diacyl-sn-glycero-3-phospho-L-serine + H(+) = a 1,2-diacyl-sn-glycero-3-phosphoethanolamine + CO2 [RHEA:20828]
